One subsystem of Gut microbiome atlas model msp_0351, a genome-scale metabolic model of unclassified Bacteroides (metagenomic species pangenome msp_0351): 12 reactions.
The model file names no subsystems; reactions are grouped by the subsystem or pathway that their identifiers have in BiGG, VMH, KEGG or MetaCyc, so a group may be only a fragment of its pathway.

1. 2-Acetolactate pyruvate-lyase (carboxylating), EC 2.2.1.6, 4.1.3.18
   2 Pyruvate + H+ -> CO2 + ALCTT  (cytosol)

2. 2,3-Dihydroxy-3-methylbutanoate:NADP+ oxidoreductase (isomerizing), EC 1.1.1.86
   NADPH + H+ + ALCTT -> NADP + 2,3-Dihydroxy-isovalerate  (cytosol)

3. 2,3-Dihydroxy-3-methylbutanoate hydro-lyase, EC 4.2.1.9
   2,3-Dihydroxy-isovalerate -> H2O + 3-Methyl-2-oxobutanoate  (cytosol)

4. 5,10-Methylenetetrahydrofolate:3-methyl-2-oxobutanoate, EC 2.1.2.11
   H2O + 3-Methyl-2-oxobutanoate + 5-10-Methylenetetrahydrofolate <-> Tetrahydrofolate + 2-Dehydropantoate  (cytosol)

5. ATP:pantothenate 4'-phosphotransferase, EC 2.7.1.33, 2.7.1.34
   ATP + Pantetheine -> ADP + Phosphopantetheine  (cytosol)

6. ATP:pantetheine-4'-phosphate adenylyltransferase, EC 2.7.7.3
   ATP + Phosphopantetheine <-> PPi + Dephospho-CoA  (cytosol)

7. ATP:dephospho-CoA 3'-phosphotransferase, EC 2.7.1.24
   ATP + Dephospho-CoA -> ADP + CoA  (cytosol)

8. ATP:pantothenate 4'-phosphotransferase, EC 2.7.1.33
   ATP + N-Pantothenoylcysteine <-> ADP + (R)-4'-Phosphopantothenoyl-L-cysteine  (cytosol)

9. N-[(R)-4'-Phosphopantothenoyl]-L-cysteine carboxy-lyase, EC 4.1.1.36
   H+ + (R)-4'-Phosphopantothenoyl-L-cysteine -> CO2 + Phosphopantetheine  (cytosol)

10. CoA:apo-[acyl-carrier-protein] pantetheinephosphotransferase, EC 2.7.8.7
   CoA + apo-ACP -> Adenosine 3-5-bisphosphate + ACP  (cytosol)

11. ATP:pantothenate 4'-phosphotransferase, EC 2.7.1.33
   ATP + PAN -> ADP + 4-phosphopantothenate  (cytosol)

12. phosphopantothenate-cysteine ligase, EC 6.3.2.5
   CTP + L-Cysteine + 4-phosphopantothenate -> PPi + CMP + (R)-4'-Phosphopantothenoyl-L-cysteine  (cytosol)

Subsystem: Pantothenate and CoA biosynthesis